# Novobiocin biosynthesis - Chitinibacter fontanus
KEGG pathway cfon00401
Organism: Chitinibacter fontanus (Prokaryotes > Bacteria > Betaproteobacteria > Chitinibacter)
The steps and any description are KEGG's general ones. This genome's genes are matched to them by orthology.
Only part of this genome's gene assignments is listed here.
Class: Metabolism > Biosynthesis of other secondary metabolites

[Reactions]
L-Tyrosine <=> 3-(4-Hydroxyphenyl)pyruvate. L-Tyrosine + 2-Oxoglutarate <=> 3-(4-Hydroxyphenyl)pyruvate + L-Glutamate (R00734, EC 2.6.1.57). Catalysed by aromatic-amino-acid transaminase: HZU75_10875.
